# Fatty acid degradation - Onychostoma macrolepis
KEGG pathway omc00071
Organism: Onychostoma macrolepis (Eukaryotes > Animals > Fishes > Cypriniformes)
Genes are placed on KEGG's reference pathway by orthology. The organism may not use every step.
Class: Metabolism > Lipid metabolism

beta-Oxidation (module M00087, complete in this genome):
1. Palmitoyl-CoA => trans-Hexadec-2-enoyl-CoA. Palmitoyl-CoA + FAD <=> trans-Hexadec-2-enoyl-CoA + FADH2 (R01279, EC 1.3.3.6, 1.3.8.7, 1.3.8.8, 1.3.8.9). Catalysed by acyl-CoA oxidase: acox1 (131541891), acox3 (131544612); acyl-CoA dehydrogenase: acadm (131522964); long-chain-acyl-CoA dehydrogenase: acadl (131524670); very long chain acyl-CoA dehydrogenase: acadvl (131543239).
2. trans-Hexadec-2-enoyl-CoA <=> (S)-3-Hydroxyhexadecanoyl-CoA. (S)-3-Hydroxyhexadecanoyl-CoA <=> trans-Hexadec-2-enoyl-CoA + H2O (R04738, EC 4.2.1.17). Catalysed by enoyl-CoA hydratase: echs1 (131552320); enoyl-CoA hydratase / 3-hydroxyacyl-CoA dehydrogenase / 3,2-trans-enoyl-CoA isomerase: ehhadh (131546932); enoyl-CoA hydratase / long-chain 3-hydroxyacyl-CoA dehydrogenase: hadhab (131523450), hadhaa (131526914).
3. (S)-3-Hydroxyhexadecanoyl-CoA <=> 3-Oxopalmitoyl-CoA. (S)-3-Hydroxyhexadecanoyl-CoA + NAD+ <=> 3-Oxopalmitoyl-CoA + NADH + H+ (R04737, EC 1.1.1.211, 1.1.1.35). Catalysed by 3-hydroxyacyl-CoA dehydrogenase: hadh (131548998); enoyl-CoA hydratase / 3-hydroxyacyl-CoA dehydrogenase / 3,2-trans-enoyl-CoA isomerase: ehhadh; enoyl-CoA hydratase / long-chain 3-hydroxyacyl-CoA dehydrogenase: hadhab, hadhaa.
4. 3-Oxopalmitoyl-CoA <=> Tetradecanoyl-CoA + Acetyl-CoA. Tetradecanoyl-CoA + Acetyl-CoA <=> CoA + 3-Oxopalmitoyl-CoA (R03991, EC 2.3.1.16). Catalysed by acetyl-CoA acyltransferase 2: acaa2 (131545485); acetyl-CoA acyltransferase: hadhb (131526915); acetyl-CoA acyltransferase 1: acaa1 (131532917).
5. Tetradecanoyl-CoA => trans-Tetradec-2-enoyl-CoA. Tetradecanoyl-CoA + FAD <=> trans-Tetradec-2-enoyl-CoA + FADH2 (R03990, EC 1.3.3.6, 1.3.8.7, 1.3.8.8, 1.3.8.9). Catalysed by acyl-CoA oxidase: acox1, acox3; acyl-CoA dehydrogenase: acadm; long-chain-acyl-CoA dehydrogenase: acadl; very long chain acyl-CoA dehydrogenase: acadvl.
6. trans-Tetradec-2-enoyl-CoA <=> (S)-3-Hydroxytetradecanoyl-CoA. (S)-3-Hydroxytetradecanoyl-CoA <=> trans-Tetradec-2-enoyl-CoA + H2O (R04740, EC 4.2.1.17). Catalysed by enoyl-CoA hydratase: echs1; enoyl-CoA hydratase / 3-hydroxyacyl-CoA dehydrogenase / 3,2-trans-enoyl-CoA isomerase: ehhadh; enoyl-CoA hydratase / long-chain 3-hydroxyacyl-CoA dehydrogenase: hadhab, hadhaa.
7. (S)-3-Hydroxytetradecanoyl-CoA <=> 3-Oxotetradecanoyl-CoA. (S)-3-Hydroxytetradecanoyl-CoA + NAD+ <=> 3-Oxotetradecanoyl-CoA + NADH (R04739, EC 1.1.1.211, 1.1.1.35). Catalysed by 3-hydroxyacyl-CoA dehydrogenase: hadh; enoyl-CoA hydratase / 3-hydroxyacyl-CoA dehydrogenase / 3,2-trans-enoyl-CoA isomerase: ehhadh; enoyl-CoA hydratase / long-chain 3-hydroxyacyl-CoA dehydrogenase: hadhab, hadhaa.
8. 3-Oxotetradecanoyl-CoA <=> Lauroyl-CoA + Acetyl-CoA. Lauroyl-CoA + Acetyl-CoA <=> CoA + 3-Oxotetradecanoyl-CoA (R03858, EC 2.3.1.16). Catalysed by acetyl-CoA acyltransferase 2: acaa2; acetyl-CoA acyltransferase: hadhb; acetyl-CoA acyltransferase 1: acaa1.
9. Lauroyl-CoA => 2-trans-Dodecenoyl-CoA. Lauroyl-CoA + FAD <=> 2-trans-Dodecenoyl-CoA + FADH2 (R03857, EC 1.3.3.6, 1.3.8.7, 1.3.8.8). Catalysed by acyl-CoA oxidase: acox1, acox3; acyl-CoA dehydrogenase: acadm; long-chain-acyl-CoA dehydrogenase: acadl.
10. 2-trans-Dodecenoyl-CoA <=> (S)-3-Hydroxydodecanoyl-CoA. (S)-3-Hydroxydodecanoyl-CoA <=> 2-trans-Dodecenoyl-CoA + H2O (R04170, EC 4.2.1.17). Catalysed by enoyl-CoA hydratase: echs1; enoyl-CoA hydratase / 3-hydroxyacyl-CoA dehydrogenase / 3,2-trans-enoyl-CoA isomerase: ehhadh; enoyl-CoA hydratase / long-chain 3-hydroxyacyl-CoA dehydrogenase: hadhab, hadhaa.
11. (S)-3-Hydroxydodecanoyl-CoA <=> 3-Oxododecanoyl-CoA. (S)-3-Hydroxydodecanoyl-CoA + NAD+ <=> 3-Oxododecanoyl-CoA + NADH + H+ (R04741, EC 1.1.1.211, 1.1.1.35). Catalysed by 3-hydroxyacyl-CoA dehydrogenase: hadh; enoyl-CoA hydratase / 3-hydroxyacyl-CoA dehydrogenase / 3,2-trans-enoyl-CoA isomerase: ehhadh; enoyl-CoA hydratase / long-chain 3-hydroxyacyl-CoA dehydrogenase: hadhab, hadhaa.
12. 3-Oxododecanoyl-CoA <=> Decanoyl-CoA + Acetyl-CoA. Decanoyl-CoA + Acetyl-CoA <=> CoA + 3-Oxododecanoyl-CoA (R04742, EC 2.3.1.16). Catalysed by acetyl-CoA acyltransferase 2: acaa2; acetyl-CoA acyltransferase: hadhb; acetyl-CoA acyltransferase 1: acaa1.
13. Decanoyl-CoA => trans-Dec-2-enoyl-CoA. Decanoyl-CoA + FAD <=> trans-Dec-2-enoyl-CoA + FADH2 (R04754, EC 1.3.3.6, 1.3.8.7, 1.3.8.8). Catalysed by acyl-CoA oxidase: acox1, acox3; acyl-CoA dehydrogenase: acadm; long-chain-acyl-CoA dehydrogenase: acadl.
14. trans-Dec-2-enoyl-CoA <=> (S)-Hydroxydecanoyl-CoA. (S)-Hydroxydecanoyl-CoA <=> trans-Dec-2-enoyl-CoA + H2O (R04744, EC 4.2.1.17). Catalysed by enoyl-CoA hydratase: echs1; enoyl-CoA hydratase / 3-hydroxyacyl-CoA dehydrogenase / 3,2-trans-enoyl-CoA isomerase: ehhadh; enoyl-CoA hydratase / long-chain 3-hydroxyacyl-CoA dehydrogenase: hadhab, hadhaa.
15. (S)-Hydroxydecanoyl-CoA <=> 3-Oxodecanoyl-CoA. (S)-Hydroxydecanoyl-CoA + NAD+ <=> 3-Oxodecanoyl-CoA + NADH + H+ (R04743, EC 1.1.1.211, 1.1.1.35). Catalysed by 3-hydroxyacyl-CoA dehydrogenase: hadh; enoyl-CoA hydratase / 3-hydroxyacyl-CoA dehydrogenase / 3,2-trans-enoyl-CoA isomerase: ehhadh; enoyl-CoA hydratase / long-chain 3-hydroxyacyl-CoA dehydrogenase: hadhab, hadhaa.
16. 3-Oxodecanoyl-CoA <=> Octanoyl-CoA + Acetyl-CoA. Octanoyl-CoA + Acetyl-CoA <=> CoA + 3-Oxodecanoyl-CoA (R03778, EC 2.3.1.16). Catalysed by acetyl-CoA acyltransferase 2: acaa2; acetyl-CoA acyltransferase: hadhb; acetyl-CoA acyltransferase 1: acaa1.
17. Octanoyl-CoA => trans-Oct-2-enoyl-CoA. Octanoyl-CoA + FAD <=> trans-Oct-2-enoyl-CoA + FADH2 (R03777, EC 1.3.3.6, 1.3.8.7, 1.3.8.8). Catalysed by acyl-CoA oxidase: acox1, acox3; acyl-CoA dehydrogenase: acadm; long-chain-acyl-CoA dehydrogenase: acadl.
18. trans-Oct-2-enoyl-CoA <=> (S)-3-Hydroxyoctanoyl-CoA. (S)-3-Hydroxyoctanoyl-CoA <=> trans-Oct-2-enoyl-CoA + H2O (R04746, EC 4.2.1.17). Catalysed by enoyl-CoA hydratase: echs1; enoyl-CoA hydratase / 3-hydroxyacyl-CoA dehydrogenase / 3,2-trans-enoyl-CoA isomerase: ehhadh; enoyl-CoA hydratase / long-chain 3-hydroxyacyl-CoA dehydrogenase: hadhab, hadhaa.
19. (S)-3-Hydroxyoctanoyl-CoA <=> 3-Oxooctanoyl-CoA. (S)-3-Hydroxyoctanoyl-CoA + NAD+ <=> 3-Oxooctanoyl-CoA + NADH + H+ (R04745, EC 1.1.1.211, 1.1.1.35). Catalysed by 3-hydroxyacyl-CoA dehydrogenase: hadh; enoyl-CoA hydratase / 3-hydroxyacyl-CoA dehydrogenase / 3,2-trans-enoyl-CoA isomerase: ehhadh; enoyl-CoA hydratase / long-chain 3-hydroxyacyl-CoA dehydrogenase: hadhab, hadhaa.
20. 3-Oxooctanoyl-CoA <=> Hexanoyl-CoA + Acetyl-CoA. Hexanoyl-CoA + Acetyl-CoA <=> CoA + 3-Oxooctanoyl-CoA (R04747, EC 2.3.1.16). Catalysed by acetyl-CoA acyltransferase 2: acaa2; acetyl-CoA acyltransferase: hadhb; acetyl-CoA acyltransferase 1: acaa1.
21. Hexanoyl-CoA => trans-Hex-2-enoyl-CoA. Hexanoyl-CoA + FAD <=> trans-Hex-2-enoyl-CoA + FADH2 (R04751, EC 1.3.3.6, 1.3.8.1, 1.3.8.5, 1.3.8.7, 1.3.8.8). Catalysed by acyl-CoA oxidase: acox1, acox3; butyryl-CoA dehydrogenase: acads (131548089); acyl-CoA dehydrogenase: acadm; long-chain-acyl-CoA dehydrogenase: acadl; short-chain 2-methylacyl-CoA dehydrogenase: acadsb (131550702).
22. trans-Hex-2-enoyl-CoA <=> (S)-Hydroxyhexanoyl-CoA. (S)-Hydroxyhexanoyl-CoA <=> trans-Hex-2-enoyl-CoA + H2O (R04749, EC 4.2.1.17). Catalysed by enoyl-CoA hydratase: echs1; enoyl-CoA hydratase / 3-hydroxyacyl-CoA dehydrogenase / 3,2-trans-enoyl-CoA isomerase: ehhadh; enoyl-CoA hydratase / long-chain 3-hydroxyacyl-CoA dehydrogenase: hadhab, hadhaa.
23. (S)-Hydroxyhexanoyl-CoA <=> 3-Oxohexanoyl-CoA. (S)-Hydroxyhexanoyl-CoA + NAD+ <=> 3-Oxohexanoyl-CoA + NADH + H+ (R04748, EC 1.1.1.211, 1.1.1.35). Catalysed by 3-hydroxyacyl-CoA dehydrogenase: hadh; enoyl-CoA hydratase / 3-hydroxyacyl-CoA dehydrogenase / 3,2-trans-enoyl-CoA isomerase: ehhadh; enoyl-CoA hydratase / long-chain 3-hydroxyacyl-CoA dehydrogenase: hadhab, hadhaa.
24. 3-Oxohexanoyl-CoA <=> Butanoyl-CoA + Acetyl-CoA. Acetyl-CoA + Butanoyl-CoA <=> CoA + 3-Oxohexanoyl-CoA (R01177, EC 2.3.1.16, 2.3.1.9). Catalysed by acetyl-CoA C-acetyltransferase: acat1 (131548441), acat2 (131527123); acetyl-CoA acyltransferase 2: acaa2; acetyl-CoA acyltransferase: hadhb; acetyl-CoA acyltransferase 1: acaa1.
25. Butanoyl-CoA => Crotonoyl-CoA. Butanoyl-CoA + FAD <=> FADH2 + Crotonoyl-CoA (R01175, EC 1.3.3.6, 1.3.8.1, 1.3.8.7). Catalysed by acyl-CoA oxidase: acox1, acox3; butyryl-CoA dehydrogenase: acads; acyl-CoA dehydrogenase: acadm; short-chain 2-methylacyl-CoA dehydrogenase: acadsb.
26. Crotonoyl-CoA <=> (S)-3-Hydroxybutanoyl-CoA. (S)-3-Hydroxybutanoyl-CoA <=> Crotonoyl-CoA + H2O (R03026, EC 4.2.1.17). Catalysed by enoyl-CoA hydratase: echs1; enoyl-CoA hydratase / 3-hydroxyacyl-CoA dehydrogenase / 3,2-trans-enoyl-CoA isomerase: ehhadh; enoyl-CoA hydratase / long-chain 3-hydroxyacyl-CoA dehydrogenase: hadhab, hadhaa.
27. (S)-3-Hydroxybutanoyl-CoA <=> Acetoacetyl-CoA. (S)-3-Hydroxybutanoyl-CoA + NAD+ <=> Acetoacetyl-CoA + NADH + H+ (R01975, EC 1.1.1.35). Catalysed by 3-hydroxyacyl-CoA dehydrogenase: hadh; enoyl-CoA hydratase / 3-hydroxyacyl-CoA dehydrogenase / 3,2-trans-enoyl-CoA isomerase: ehhadh.
28. Acetoacetyl-CoA <=> Acetyl-CoA. 2 Acetyl-CoA <=> CoA + Acetoacetyl-CoA (R00238, EC 2.3.1.16, 2.3.1.9). Catalysed by acetyl-CoA C-acetyltransferase: acat1, acat2; acetyl-CoA acyltransferase 2: acaa2; acetyl-CoA acyltransferase: hadhb; acetyl-CoA acyltransferase 1: acaa1.

Further reactions:
Hexadecanoic acid <=> Palmitoyl-CoA. ATP + Hexadecanoic acid + CoA <=> AMP + Palmitoyl-CoA + Diphosphate (R01280, EC 6.2.1.3). Catalysed by long-chain-fatty-acid---CoA ligase: acsl4b (131541125), acsl5 (131550603), acsl3b (131521399), acsl1a (131537981), acsl2 (131545822), acsl1b (131553127), acsl6 (131528956), acsl4a (131553325), acsl3a (131554408); long-chain-fatty-acid---CoA ligase: 131540713, acsbg1 (131534221), acsbg2 (131545818).
L-Palmitoylcarnitine => Palmitoyl-CoA. Palmitoyl-CoA + L-Carnitine <=> CoA + L-Palmitoylcarnitine (R01923, EC 2.3.1.21). Catalysed by carnitine O-palmitoyltransferase 1, liver isoform: cpt1b (131524268), 131532983, cpt1ab (131534249), cpt1aa (131543568), cpt1a2b (131536868); carnitine O-palmitoyltransferase 2: cpt2 (131545706).
Glutaryl-CoA => Crotonoyl-CoA. Glutaryl-CoA + FAD <=> FADH2 + Crotonoyl-CoA + CO2 (R02487, EC 1.3.8.6). Catalysed by glutaryl-CoA dehydrogenase: gcdha (131543102), gcdhb (131536021).
cis,cis-3,6-Dodecadienoyl-CoA <=> trans,cis-Lauro-2,6-dienoyl-CoA (R04756, EC 5.3.3.8). Catalysed by enoyl-CoA hydratase / 3-hydroxyacyl-CoA dehydrogenase / 3,2-trans-enoyl-CoA isomerase: ehhadh; Delta3-Delta2-enoyl-CoA isomerase: eci1 (131536928); Delta3-Delta2-enoyl-CoA isomerase: eci2 (131533580).
Primary alcohol <=> Aldehyde. Primary alcohol + NAD+ <=> Aldehyde + NADH + H+ (R00623, EC 1.1.1.1). Catalysed by S-(hydroxymethyl)glutathione dehydrogenase / alcohol dehydrogenase: adh8a (131551802), 131551803, zgc:77938 (131553172), adh5l (131553173), adh5 (131553447).
Aldehyde <=> Fatty acid. Aldehyde + NAD+ + H2O <=> Fatty acid + NADH + H+ (R00631, EC 1.2.1.3). Catalysed by aldehyde dehydrogenase (NAD+): 131541617, aldh3a2a (131520501), aldh3a1 (131520502), aldh16a1 (131537282), aldh3a2b (131528443); aldehyde dehydrogenase family 9 member A1: aldh9a1b (131526279), aldh9a1a.1 (131545954); aldehyde dehydrogenase family 7 member A1: aldh7a1 (131547733).
Fatty acid => omega-Hydroxy fatty acid. Fatty acid + Oxygen + [Reduced NADPH---hemoprotein reductase] <=> omega-Hydroxy fatty acid + [Oxidized NADPH---hemoprotein reductase] + H2O (R01348, EC 1.14.14.80). Catalysed by long-chain fatty acid omega-monooxygenase: cyp2u1 (131540211).

Compounds on the reference map, across all species:
CoA; Acetyl-CoA; Aldehyde; Butanoyl-CoA; Palmitoyl-CoA; Fatty acid; Primary alcohol; Acyl-carrier protein; Hexadecanoic acid; Acetoacetyl-CoA; Reduced rubredoxin; Oxidized rubredoxin; Glutarate; Hexadecanal; Glutaryl-CoA; Long-chain fatty acid; 1-Hexadecanol; Crotonoyl-CoA; (S)-3-Hydroxybutanoyl-CoA; Alkane; Lauroyl-CoA; Octanoyl-CoA; Tetradecanoyl-CoA; L-Palmitoylcarnitine; 2-trans-Dodecenoyl-CoA; omega-Hydroxy fatty acid; (R)-3-Hydroxybutanoyl-CoA; alpha-Hydroxy fatty acid; (S)-3-Hydroxyhexadecanoyl-CoA; 3-Oxopalmitoyl-CoA; (S)-3-Hydroxytetradecanoyl-CoA; 3-Oxotetradecanoyl-CoA; (S)-3-Hydroxydodecanoyl-CoA; 3-Oxododecanoyl-CoA; (S)-Hydroxydecanoyl-CoA; 3-Oxodecanoyl-CoA; (S)-3-Hydroxyoctanoyl-CoA; 3-Oxooctanoyl-CoA; (S)-Hydroxyhexanoyl-CoA; 3-Oxohexanoyl-CoA; Hexanoyl-CoA; trans-Hex-2-enoyl-CoA; trans-Hexadec-2-enoyl-CoA; trans-Tetradec-2-enoyl-CoA; Decanoyl-CoA; trans-Dec-2-enoyl-CoA; trans-Oct-2-enoyl-CoA; trans,cis-Lauro-2,6-dienoyl-CoA; cis,cis-3,6-Dodecadienoyl-CoA; Long-chain acyl-[acyl-carrier protein]

Modules complete in this genome:
beta-Oxidation, acyl-CoA synthesis (M00086)
beta-Oxidation (M00087)

Related pathways:
Citrate cycle (TCA cycle); Fatty acid biosynthesis; Fatty acid elongation; Glycerolipid metabolism; Glyoxylate and dicarboxylate metabolism; Butanoate metabolism
